Organism: Amphritea opalescens. Proteins placed by automatic annotation (unreviewed entries).

Sub-pathway: phosphatidylglycerol from CDP-diacylglycerol
Step 2 of 2: phosphatidylglycerophosphatase (EC 3.1.3.27). Genes: EH243_03410 (A0A430KUW6)
  a 1,2-diacyl-sn-glycero-3-phospho-(1'-sn-glycero-3'-phosphate) + H2O = a 1,2-diacyl-sn-glycero-3-phospho-(1'-sn-glycerol) + phosphate [RHEA:33751]

Pathway: phosphatidylglycerol biosynthesis (phospholipid metabolism) in Amphritea opalescens.
